One subsystem of EMBL GEMs Mucilaginibacter polytrichastri RG4 7, a genome-scale metabolic model of Mucilaginibacter polytrichastri RG4 7: 5 reactions and 5 genes.
The model file names no subsystems; reactions are grouped by the subsystem or pathway that their identifiers have in BiGG, VMH, KEGG or MetaCyc, so a group may be only a fragment of its pathway.

1. DCMP deaminase, EC 3.5.4.12
   DCMP + H+ + H2O <-> DUMP + Ammonium  (cytosol)
   Genes: WP_074488139.1 or WP_074492178.1

2. DCTP deaminase, EC 3.5.4.13
   CTP + H+ + H2O -> Ammonium + UTP  (cytosol)
   Genes: WP_074492660.1

3. ITP:cytidine 5'-phosphotransferase, EC 2.7.1.48
   Cytidine + ITP -> CMP + H+ + IDP  (cytosol)
   Genes: WP_074489221.1

4. Pyruvate kinase(5), EC 2.7.1.40
   H+ + IDP + Phosphoenolpyruvate -> ITP + Pyruvate  (cytosol)
   Genes: WP_074492185.1

5. Uridine kinase (ITP:Uridine), EC 2.7.1.48
   ITP + Uridine -> H+ + IDP + UMP  (cytosol)
   Genes: WP_074489221.1

Genes: WP_074488139.1, WP_074492178.1, WP_074492660.1, WP_074489221.1, WP_074492185.1

Subsystem: Pyrimidine metabolism